# RNA biosynthesis > organelle machinery > RNA polymerase activities > plastid-encoded RNA polymerase (PEP) complex > essential co-factor components > component PAP5/TAC12

Organism: Utricularia gibba
Source: MapMan bin assignment (PLAZA 5.0)

Genes assigned to this bin (1):
- unitig_578.g16128

Identifier: 15.6.1.2.2.5
Parent bin: RNA biosynthesis > organelle machinery > RNA polymerase activities > plastid-encoded RNA polymerase (PEP) complex > essential co-factor components
